Entner-Doudoroff pathway in Starkeya nomas

Class: Carbohydrate metabolism. Proteins placed by automatic annotation (unreviewed entries).

Member: phosphogluconate dehydratase (EC 4.2.1.12). Genes: edd (STARVERO_03289, A0A5S9PN99)
  6-phospho-D-gluconate = 2-dehydro-3-deoxy-6-phospho-D-gluconate + H2O [RHEA:17277]
